5-phospho-alpha-D-ribose 1-diphosphate biosynthesis in Nocardioides mesophilus

Class: Metabolic intermediate biosynthesis. Proteins placed by automatic annotation (unreviewed entries).

Sub-pathway: 5-phospho-alpha-D-ribose 1-diphosphate from D-ribose 5-phosphate (route I)
Step 1 of 1: ribose-phosphate diphosphokinase (EC 2.7.6.1). Genes: prs (H9L09_13580, A0A7G9R7M2)
  D-ribose 5-phosphate + ATP = 5-phospho-alpha-D-ribose 1-diphosphate + AMP + H(+) [RHEA:15609]
